Gut microbiome atlas model msp_1036: D-Alanine metabolism
Organism: unclassified Dialister (metagenomic species pangenome msp_1036)
4 reactions.
The model file names no subsystems; reactions are grouped by the subsystem or pathway that their identifiers have in BiGG, VMH, KEGG or MetaCyc, so a group may be only a fragment of its pathway.

1. L-Alanine racemase (rxn00283), EC 5.1.1.1
   L-Alanine <=> D-Alanine  (cytosol)

2. D-Alanine:2-oxoglutarate aminotransferase (rxn00849), EC 2.6.1.21
   2-Oxoglutarate + D-Alanine <=> Pyruvate + D-Glutamate  (cytosol)

3. D-AlanineD-Alanine ligase (ADP-forming) (rxn00851), EC 6.3.2.4
   ATP + 2 D-Alanine => ADP + Phosphate + H+ + Ala-Ala  (cytosol)

4. D-Alanine:poly(ribitol phosphate) ligase (AMP-forming) (rxn06227), EC 6.1.1.13
   ATP + D-Alanine + (Ribitol phosphate)n <=> PPi + AMP + O-D-Alanyl-poly(ribitol phosphate)  (cytosol)